One subsystem of AGORA2 Intestinimonas butyriciproducens AF211, a genome-scale metabolic model of Intestinimonas butyriciproducens AF211, version 2.01: 11 reactions and 7 genes.
Reactions are grouped by the subsystem they have in other AGORA2 strains.

reaction | equation | compartment | EC | gene rule | PMID
Amylomaltase (maltotriose) | Maltose + maltotriose => D-glucose + Maltotetraose | cytoplasm | 2.4.1.25 | IB211_RS06465 | -
beta-glucosidase (methyl-alpha-D-glucoside) | H2O + alpha-Methyl-D-glucoside <=> D-glucose + methanol | cytoplasm | 3.2.1.21 | IB211_RS03635 | -
beta-glucosidase | H2O + beta-Methylglucoside <=> D-glucose + methanol | cytoplasm | 3.2.1.21 | IB211_RS03635 | -
Amylomaltase (maltotetraose) | Maltose + Maltotetraose => D-glucose + maltopentaose | cytoplasm | 2.4.1.25 | IB211_RS06465 | -
Amylomaltase (maltopentaose) | Maltose + maltopentaose => D-glucose + Maltohexaose | cytoplasm | 2.4.1.25 | IB211_RS06465 | -
Amylomaltase (maltohexaose) | Maltose + Maltohexaose => D-glucose + maltoheptaose | cytoplasm | 2.4.1.25 | IB211_RS06465 | -
1,4-beta-D-Glucan glucohydrolase | cellobiose + H2O => 2 D-glucose | cytoplasm | 3.2.1.21 | IB211_RS03635 | -
glycogen synthase (ADPGlc) | ADP alpha-D-glucoside(2-) => ADP + Glycogen + H+ | cytoplasm | 2.4.1.21 | IB211_RS13780 | -
glycogen phosphorylase | Glycogen + phosphate => D-Glucose 1-phosphate | cytoplasm | - | IB211_RS13775 | -
Glucose-1-phosphate cytidylyltransferase (EC 2.7.7.33) | CTP + D-Glucose 1-phosphate + H+ <=> CDPglucose + Diphosphate | cytoplasm | 2.7.7.33 | IB211_RS09835 | -
maltose O-acetyltransferase | Acetyl-CoA + Maltose <=> Acetyl-maltose + CoA | cytoplasm | 2.3.1.79 | IB211_RS14085 or IB211_RS12585 | -

Subsystem: Starch and sucrose metabolism